Organism: Trochodendron aralioides
Source: MapMan bin assignment (PLAZA 5.0)

Helicase component MTR4/HEN2 (3):
TAR376G1111, TAR225G0002, TAR383G0411

Component RBM7 (1):
TAR633G0350

Component ZCCHC8 (2):
TAR371G0417 TAR629G1560

MapMan bin: RNA processing > RNA surveillance > exosome complex > associated co-factor activities > Nuclear Exosome Targeting (NEXT) activation complex
Identifier: 16.4.1.2.3
Parent bin: RNA processing > RNA surveillance > exosome complex > associated co-factor activities
Child terms with annotated genes: RNA processing > RNA surveillance > exosome complex > associated co-factor activities > Nuclear Exosome Targeting (NEXT) activation complex > RNA helicase component MTR4/HEN2 (3); RNA processing > RNA surveillance > exosome complex > associated co-factor activities > Nuclear Exosome Targeting (NEXT) activation complex > component RBM7 (1); RNA processing > RNA surveillance > exosome complex > associated co-factor activities > Nuclear Exosome Targeting (NEXT) activation complex > component ZCCHC8 (2)
